MapMan bin: Multi-process regulation > calcium-dependent signalling > SnRK2-interacting calcium sensor activities > SCSsister-clade calcium sensor
Species: Solanum lycopersicum
Database: MapMan bin assignment (MapMan store resource 539)
Identifier: 27.8.3.2
Parent bin: Multi-process regulation > calcium-dependent signalling > SnRK2-interacting calcium sensor activities

Genes assigned to this bin (1):
- LOC101262051 (uncharacterized LOC101262051)
